Phospholipid metabolism in Clostridium fallax

Class: Lipid metabolism. Proteins placed by automatic annotation (unreviewed entries).

Member: acyl phosphate:glycerol-3-phosphate acyltransferase (EC 2.3.1.275). Genes: plsY (SAMN05443638_1374, A0A1M4Z5J3)
  an acyl phosphate + sn-glycerol 3-phosphate = a 1-acyl-sn-glycero-3-phosphate + phosphate [RHEA:34075]
Member: phosphate acyltransferase (EC 2.3.1.274). Genes: plsX (SAMN05443638_10625, A0A1M4UVF9)
  a fatty acyl-[ACP] + phosphate = an acyl phosphate + holo-[ACP] [RHEA:42292]
